7,8-dihydroneopterin triphosphate biosynthesis in Accipiter nisus

Class: Cofactor biosynthesis. Proteins placed by automatic annotation (unreviewed entries).

Sub-pathway: 7,8-dihydroneopterin triphosphate from GTP
Step 1 of 1: GTP cyclohydrolase I (EC 3.5.4.16). Genes: ENSANIG00000013415.1 (A0A8B9NBS0)
  GTP + H2O = 7,8-dihydroneopterin 3'-triphosphate + formate + H(+) [RHEA:17473]
